A KEGG organism pathway
Organism: Halomonas aestuarii (Prokaryotes > Bacteria > other Gammaproteobacteria > Halomonas)
The steps and any description are KEGG's general ones. This genome's genes are matched to them by orthology.

## Reaction sequence 1 (genes listed for only part of it)
1) L-Glutamate => 4-Aminobutanoate. Reaction R00261. No gene is listed for this step.
2) 4-Aminobutanoate <=> Succinate semialdehyde. 4-Aminobutanoate + 2-Oxoglutarate <=> Succinate semialdehyde + L-Glutamate (R01648, EC 2.6.1.19). Catalysed by 4-aminobutyrate aminotransferase / (S)-3-amino-2-methylpropionate transaminase / 5-aminovalerate transaminase: BOX17_12695.
3) Succinate semialdehyde => Succinate. Succinate semialdehyde + NAD+ + H2O <=> Succinate + NADH + H+ (R00713, EC 1.2.1.16). Catalysed by succinate-semialdehyde dehydrogenase / glutarate-semialdehyde dehydrogenase: gabD (BOX17_13745), gabD (BOX17_12700). Alternatively: Succinate semialdehyde + NADP+ + H2O <=> Succinate + NADPH + H+ (R00714, EC 1.2.1.16, 1.2.1.79). Catalysed by succinate-semialdehyde dehydrogenase / glutarate-semialdehyde dehydrogenase: gabD.

## Further reactions
* L-Glutamate <=> Ammonia + 2-Oxoglutarate. L-Glutamate + NAD+ + H2O <=> 2-Oxoglutarate + Ammonia + NADH + H+ (R00243, EC 1.4.1.2, 1.4.1.3). Catalysed by glutamate dehydrogenase (NAD(P)+): BOX17_00460; glutamate dehydrogenase: BOX17_12855.
* L-Glutamate <=> Ammonia + 2-Oxoglutarate. L-Glutamate + NADP+ + H2O <=> 2-Oxoglutarate + Ammonia + NADPH + H+ (R00248, EC 1.4.1.13, 1.4.1.3). Catalysed by glutamate dehydrogenase (NAD(P)+): BOX17_00460; glutamate synthase (NADPH) large chain: BOX17_10200; glutamate synthase (NADPH) small chain: BOX17_10205.
* L-Glutamine + 2-Oxoglutarate => L-Glutamate. 2 L-Glutamate + NADP+ <=> L-Glutamine + 2-Oxoglutarate + NADPH + H+ (R00114, EC 1.4.1.13). Catalysed by glutamate synthase (NADPH) large chain: BOX17_10200; glutamate synthase (NADPH) small chain: BOX17_10205.
* L-Glutamate => L-Glutamine. ATP + L-Glutamate + Ammonia <=> ADP + Orthophosphate + L-Glutamine (R00253, EC 6.3.1.2). Catalysed by glutamine synthetase: BOX17_02035, BOX17_02080, BOX17_02115, BOX17_06550.
* L-Glutamine => Ammonia + L-Glutamate. L-Glutamine + H2O <=> L-Glutamate + Ammonia (R00256, EC 6.3.5.5). Catalysed by carbamoyl-phosphate synthase large subunit: BOX17_08590; carbamoyl-phosphate synthase small subunit: BOX17_08585.
* L-Glutamine => Carbamoyl phosphate. 2 ATP + L-Glutamine + HCO3- + H2O <=> 2 ADP + Orthophosphate + L-Glutamate + Carbamoyl phosphate (R00575, EC 6.3.5.5). Catalysed by carbamoyl-phosphate synthase large subunit: BOX17_08590; carbamoyl-phosphate synthase small subunit: BOX17_08585.
* 2-Oxoglutaramate => 2-Oxoglutarate. 2-Oxoglutaramate + H2O <=> 2-Oxoglutarate + Ammonia (R00269, EC 3.5.1.3). Catalysed by omega-amidase: BOX17_15145.
* L-Glutamine => D-Glucosamine 6-phosphate. L-Glutamine + D-Fructose 6-phosphate <=> L-Glutamate + D-Glucosamine 6-phosphate (R00768, EC 2.6.1.16). Catalysed by glutamine---fructose-6-phosphate transaminase (isomerizing): BOX17_07760.
* L-Glutamine => 5-Phosphoribosylamine. 5-Phosphoribosylamine + Diphosphate + L-Glutamate <=> L-Glutamine + 5-Phospho-alpha-D-ribose 1-diphosphate + H2O (R01072, EC 2.4.2.14). Catalysed by amidophosphoribosyltransferase: BOX17_14110.
* (S)-1-Pyrroline-5-carboxylate <=> L-Glutamate. (S)-1-Pyrroline-5-carboxylate + NAD+ + 2 H2O <=> L-Glutamate + NADH + H+ (R00707, EC 1.2.1.88). Catalysed by RHH-type transcriptional regulator, proline utilization regulon repressor / proline dehydrogenase / delta 1-pyrroline-5-carboxylate dehydrogenase: BOX17_02420, BOX17_07540.
* (S)-1-Pyrroline-5-carboxylate <=> L-Glutamate. (S)-1-Pyrroline-5-carboxylate + NADP+ + 2 H2O <=> L-Glutamate + NADPH + H+ (R00708, EC 1.2.1.88). Catalysed by RHH-type transcriptional regulator, proline utilization regulon repressor / proline dehydrogenase / delta 1-pyrroline-5-carboxylate dehydrogenase: BOX17_02420, BOX17_07540.
* L-Alanine <=> Pyruvate. L-Alanine + 2-Oxoglutarate <=> Pyruvate + L-Glutamate (R00258, EC 2.6.1.2). Catalysed by alanine-synthesizing transaminase: BOX17_12895.
* Pyruvate => L-Alanine. L-Alanine + NAD+ + H2O <=> Pyruvate + Ammonia + NADH + H+ (R00396, EC 1.4.1.1). Catalysed by alanine dehydrogenase: BOX17_09860.
* L-Alanine => Pyruvate. L-Alanine + Glyoxylate <=> Pyruvate + Glycine (R00369, EC 2.6.1.44). Catalysed by alanine-glyoxylate transaminase / serine-glyoxylate transaminase / serine-pyruvate transaminase: BOX17_04485.
* 2-Oxosuccinamate => Oxaloacetate. 2-Oxosuccinamate + H2O <=> Oxaloacetate + Ammonia (R00348, EC 3.5.1.3). Catalysed by omega-amidase: BOX17_15145.
* L-Aspartate <=> Oxaloacetate. L-Aspartate + 2-Oxoglutarate <=> Oxaloacetate + L-Glutamate (R00355, EC 2.6.1.1). Catalysed by aspartate aminotransferase: BOX17_14155.
* L-Aspartate => Oxaloacetate. L-Aspartate + H2O + Oxygen <=> Oxaloacetate + Ammonia + Hydrogen peroxide (R00357, EC 1.4.3.16). Catalysed by L-aspartate oxidase: BOX17_00510.
* L-Asparagine => L-Aspartate. L-Asparagine + H2O <=> L-Aspartate + Ammonia (R00485, EC 3.5.1.1). Catalysed by L-asparaginase: BOX17_07530, BOX17_00060.
* L-Aspartate => N6-(1,2-Dicarboxyethyl)-AMP. GTP + IMP + L-Aspartate <=> GDP + Orthophosphate + N6-(1,2-Dicarboxyethyl)-AMP (R01135, EC 6.3.4.4). Catalysed by adenylosuccinate synthase: BOX17_03145.
* N6-(1,2-Dicarboxyethyl)-AMP => Fumarate. N6-(1,2-Dicarboxyethyl)-AMP <=> Fumarate + AMP (R01083, EC 4.3.2.2). Catalysed by adenylosuccinate lyase: BOX17_12765.
* L-Aspartate => N-Carbamoyl-L-aspartate. Carbamoyl phosphate + L-Aspartate <=> Orthophosphate + N-Carbamoyl-L-aspartate (R01397, EC 2.1.3.2). Catalysed by aspartate carbamoyltransferase catalytic subunit: BOX17_08130.
* L-Aspartate => N-(L-Arginino)succinate. ATP + L-Citrulline + L-Aspartate <=> AMP + Diphosphate + N-(L-Arginino)succinate (R01954, EC 6.3.4.5). Catalysed by argininosuccinate synthase: BOX17_00410.
* N-(L-Arginino)succinate => Fumarate. N-(L-Arginino)succinate <=> Fumarate + L-Arginine (R01086, EC 4.3.2.1). Catalysed by argininosuccinate lyase: BOX17_08425.

This pathway is Alanine, aspartate and glutamate metabolism - Halomonas aestuarii.
KEGG pathway hsi00250
Class: Metabolism > Amino acid metabolism
